Pathway: Butanoate metabolism - Rhodoferax sediminis CHu59-6-5
KEGG pathway rhf00650
Organism: Rhodoferax sediminis CHu59-6-5 (Prokaryotes > Bacteria > Betaproteobacteria > Rhodoferax)
Genes are placed on KEGG's reference pathway by orthology. The organism may not use every step.
Class: Metabolism > Carbohydrate metabolism

Ketone body biosynthesis, acetyl-CoA => acetoacetate/3-hydroxybutyrate/acetone (module M00088, partly present):
1) Acetyl-CoA <=> Acetoacetyl-CoA. 2 Acetyl-CoA <=> CoA + Acetoacetyl-CoA (R00238, EC 2.3.1.9). Catalysed by acetyl-CoA C-acetyltransferase: EUB48_02015, EUB48_06915, EUB48_11270, EUB48_11935.
2) Acetoacetyl-CoA + Acetyl-CoA => (S)-3-Hydroxy-3-methylglutaryl-CoA. Reaction R01978. No gene is listed for this step.
3) (S)-3-Hydroxy-3-methylglutaryl-CoA => Acetoacetate + Acetyl-CoA. (S)-3-Hydroxy-3-methylglutaryl-CoA <=> Acetyl-CoA + Acetoacetate (R01360, EC 4.1.3.4). Catalysed by hydroxymethylglutaryl-CoA lyase: EUB48_02190, EUB48_12855.
4) Acetoacetate <=> (R)-3-Hydroxybutanoate. (R)-3-Hydroxybutanoate + NAD+ <=> Acetoacetate + NADH + H+ (R01361, EC 1.1.1.30). Catalysed by 3-hydroxybutyrate dehydrogenase: EUB48_06490.
5) From the product of step 3: Acetoacetate => Acetone. Acetoacetate <=> Acetone + CO2 (R01366, EC 4.1.1.4). Catalysed by acetoacetate decarboxylase: EUB48_06495.

Further reactions:
* Succinate semialdehyde => Succinate. Succinate semialdehyde + NAD+ + H2O <=> Succinate + NADH + H+ (R00713, EC 1.2.1.16). Catalysed by succinate-semialdehyde dehydrogenase / glutarate-semialdehyde dehydrogenase: EUB48_07510, EUB48_15155, EUB48_15950, EUB48_16355.
* Succinate semialdehyde => Succinate. Succinate semialdehyde + NADP+ + H2O <=> Succinate + NADPH + H+ (R00714, EC 1.2.1.16, 1.2.1.79). Catalysed by succinate-semialdehyde dehydrogenase / glutarate-semialdehyde dehydrogenase: EUB48_07510, EUB48_15155, EUB48_15950, EUB48_16355.
* Acetoacetate => Acetoacetyl-CoA. ATP + Acetoacetate + CoA <=> AMP + Diphosphate + Acetoacetyl-CoA (R01357, EC 6.2.1.16). Catalysed by acetoacetyl-CoA synthetase: EUB48_20975.
* Succinate <=> Fumarate. Quinone + Succinate <=> Hydroquinone + Fumarate (R02164, EC 1.3.5.1). Catalysed by succinate dehydrogenase flavoprotein subunit: EUB48_17310; succinate dehydrogenase iron-sulfur subunit: EUB48_17315; succinate dehydrogenase cytochrome b subunit: sdhC (EUB48_17300); succinate dehydrogenase membrane anchor subunit: sdhD (EUB48_17305).
* (R)-Malate <=> Pyruvate. (R)-Malate + NAD+ <=> Pyruvate + CO2 + NADH + H+ (R00215, EC 1.1.1.83). Catalysed by tartrate dehydrogenase/decarboxylase / D-malate dehydrogenase: EUB48_11175, EUB48_12610.
* Pyruvate => (S)-2-Acetolactate. (S)-2-Acetolactate + CO2 <=> 2 Pyruvate (R00226, EC 2.2.1.6). Catalysed by acetolactate synthase I/II/III large subunit: EUB48_09730, EUB48_12220; acetolactate synthase I/III small subunit: ilvN (EUB48_09735).
* (R)-Acetoin <=> (R,R)-Butane-2,3-diol. (R,R)-Butane-2,3-diol + NAD+ <=> (R)-Acetoin + NADH + H+ (R02946, EC 1.1.1.4). Catalysed by alcohol / (R,R)-butanediol / aldehyde dehydrogenase: EUB48_10555.
* Pyruvate => Acetyl-CoA. 2 Reduced ferredoxin + Acetyl-CoA + CO2 + 2 H+ <=> 2 Oxidized ferredoxin + Pyruvate + CoA (R01196, EC 1.2.7.11). Catalysed by 2-oxoglutarate/2-oxoacid ferredoxin oxidoreductase subunit alpha: EUB48_11825; 2-oxoglutarate/2-oxoacid ferredoxin oxidoreductase subunit beta: EUB48_11820.
* Butanal => Butanoyl-CoA. Butanal + CoA + NAD+ <=> Butanoyl-CoA + NADH + H+ (R01172, EC 1.2.1.10). Catalysed by acetaldehyde dehydrogenase (acetylating): EUB48_20675.
* Butanoyl-CoA => Crotonoyl-CoA. Butanoyl-CoA + FAD <=> FADH2 + Crotonoyl-CoA (R01175, EC 1.3.8.1). Catalysed by butyryl-CoA dehydrogenase: EUB48_02025.
* Crotonoyl-CoA <=> (S)-3-Hydroxybutanoyl-CoA. (S)-3-Hydroxybutanoyl-CoA <=> Crotonoyl-CoA + H2O (R03026, EC 4.2.1.150, 4.2.1.17). Catalysed by enoyl-CoA hydratase: EUB48_18165; short-chain-enoyl-CoA hydratase: EUB48_15750; 3-hydroxyacyl-CoA dehydrogenase / enoyl-CoA hydratase / 3-hydroxybutyryl-CoA epimerase: EUB48_11275.
* (S)-3-Hydroxybutanoyl-CoA <=> Acetoacetyl-CoA. (S)-3-Hydroxybutanoyl-CoA + NAD+ <=> Acetoacetyl-CoA + NADH + H+ (R01975, EC 1.1.1.35). Catalysed by 3-hydroxyacyl-CoA dehydrogenase / enoyl-CoA hydratase / 3-hydroxybutyryl-CoA epimerase: EUB48_11275; 3-hydroxyacyl-CoA dehydrogenase: EUB48_10480, EUB48_18745.
* (S)-3-Hydroxybutanoyl-CoA <=> Acetoacetyl-CoA. (S)-3-Hydroxybutanoyl-CoA + NADP+ <=> Acetoacetyl-CoA + NADPH + H+ (R01976, EC 1.1.1.157). Catalysed by 3-hydroxybutyryl-CoA dehydrogenase: EUB48_08090, EUB48_11040, EUB48_15730, EUB48_15735, EUB48_16380, EUB48_19175.
* (S)-3-Hydroxybutanoyl-CoA <=> (R)-3-Hydroxybutanoyl-CoA (R03276, EC 5.1.2.3). Catalysed by 3-hydroxyacyl-CoA dehydrogenase / enoyl-CoA hydratase / 3-hydroxybutyryl-CoA epimerase: EUB48_11275.
* (R)-3-Hydroxybutanoyl-CoA <=> Acetoacetyl-CoA. (R)-3-Hydroxybutanoyl-CoA + NADP+ <=> Acetoacetyl-CoA + NADPH + H+ (R01977, EC 1.1.1.36). Catalysed by acetoacetyl-CoA reductase: phbB (EUB48_08575), phbB (EUB48_11930).
* (R)-3-Hydroxybutanoyl-CoA <=> Poly-beta-hydroxybutyrate. n (R)-3-Hydroxybutanoyl-CoA <=> Poly-beta-hydroxybutyrate + n CoA (R04254, EC 2.3.1.304). Catalysed by poly[(R)-3-hydroxyalkanoate] polymerase subunit PhaC: EUB48_08600, phaC (EUB48_11940).
* Poly-beta-hydroxybutyrate <=> (R)-3-((R)-3-Hydroxybutanoyloxy)butanoate. Poly-beta-hydroxybutyrate + H2O <=> Poly[(R)-3-hydroxybutanoate]x + (R)-3-((R)-3-Hydroxybutanoyloxy)butanoate (R05118, EC 3.1.1.75). Catalysed by poly(3-hydroxybutyrate) depolymerase: phaZ (EUB48_11810).
* 4-Hydroxybutanoic acid <=> Succinate semialdehyde. 4-Hydroxybutanoic acid + NAD+ <=> Succinate semialdehyde + NADH + H+ (R01644, EC 1.1.1.61). Catalysed by 4-hydroxybutyrate dehydrogenase: EUB48_10405.
* Maleic acid <=> Fumarate (R01087, EC 5.2.1.1). Catalysed by maleate isomerase: EUB48_20755.
* Vinylacetyl-CoA <=> Crotonoyl-CoA (R03031, EC 5.3.3.3). Catalysed by 4-hydroxybutyryl-CoA dehydratase / vinylacetyl-CoA-Delta-isomerase: EUB48_11505.
* 4-Hydroxybutyryl-CoA <=> Crotonoyl-CoA. 4-Hydroxybutyryl-CoA <=> Crotonoyl-CoA + H2O (R10782, EC 4.2.1.120). Catalysed by 4-hydroxybutyryl-CoA dehydratase / vinylacetyl-CoA-Delta-isomerase: EUB48_11505.

Other genes on the map:
* EUB48_07270: CoA transferase subunit
* EUB48_07275: CoA transferase subunit
